Organism: Prasinoderma coloniale
Source: MapMan bin assignment (PLAZA 5.0)

GID ubiquitination complex (5):
PRCOL_00006331, PRCOL_00002747, PRCOL_00001077, PRCOL_00003961, PRCOL_00002342

MapMan bin: Protein homeostasis > ubiquitin-proteasome system > N-degron pathways > Pro/N-degron pathway
Identifier: 19.2.1.3
Parent bin: Protein homeostasis > ubiquitin-proteasome system > N-degron pathways
Child terms with annotated genes: Protein homeostasis > ubiquitin-proteasome system > N-degron pathways > Pro/N-degron pathway > GID ubiquitination complex (5)
